# RNA processing > organelle machinery > pre-mRNA splicing > plastidial RNA splicing > group-II intron splicing > splicing factor (THA8)

Organism: Setaria italica
Source: MapMan bin assignment (PLAZA 5.0)

Genes assigned to this bin (1):
- Seita.2G345800

Identifier: 16.11.4.1.1.7
Parent bin: RNA processing > organelle machinery > pre-mRNA splicing > plastidial RNA splicing > group-II intron splicing
